One subsystem of AGORA2 Citrobacter portucalensis P10159, a genome-scale metabolic model of Citrobacter portucalensis P10159, version 2.01: 119 reactions and 12 genes.

1. enoyl-[acyl-carrier-protein] reductase (NADH) (n-C10:0), EC 1.3.1.9
   H+ + NADH + trans-Dec-2-enoyl-[acyl-carrier protein] → Decanoyl-ACP (n-C10:0ACP) + NAD+  (cytosol)
   Genes: Citrobacter_portucalensis_P10159__.RAST.CDS.216

2. 3-oxoacyl-[acyl-carrier-protein] synthase (n-C12:0), EC 2.3.1.41
   Decanoyl-ACP (n-C10:0ACP) + H+ + Malonyl-[acyl-carrier protein] → 3-Oxododecanoyl-[acyl-carrier protein] + acyl carrier protein + CO2  (cytosol)
   Genes: (Citrobacter_portucalensis_P10159__.RAST.CDS.902 and (Citrobacter_portucalensis_P10159__.RAST.CDS.898 or Citrobacter_portucalensis_P10159__.RAST.CDS.4721)) or Citrobacter_portucalensis_P10159__.RAST.CDS.4338

3. 3-oxoacyl-[acyl-carrier-protein] reductase (n-C12:0), EC 1.1.1.100
   3-Oxododecanoyl-[acyl-carrier protein] + H+ + NADPH ⇌ (R)-3-Hydroxydodecanoyl-[acyl-carrier protein] + NADP+  (cytosol)
   Genes: Citrobacter_portucalensis_P10159__.RAST.CDS.3504 or Citrobacter_portucalensis_P10159__.RAST.CDS.900 or Citrobacter_portucalensis_P10159__.RAST.CDS.1523

4. Fatty-acyl-ACP synthase (n-C14:0ACP), reversed
   acyl carrier protein + CO2 + H2O + Myristoyl-ACP (n-C14:0ACP) + 2 NADP+ → Dodecanoyl-ACP (n-C12:0ACP) + 3 H+ + Malonyl-[acyl-carrier protein] + 2 NADPH  (cytosol)

5. 3-oxoacyl-[acyl-carrier-protein] synthase (n-C14:0), EC 2.3.1.41
   Dodecanoyl-ACP (n-C12:0ACP) + H+ + Malonyl-[acyl-carrier protein] → 3-Oxotetradecanoyl-[acyl-carrier protein] + acyl carrier protein + CO2  (cytosol)
   Genes: (Citrobacter_portucalensis_P10159__.RAST.CDS.902 and (Citrobacter_portucalensis_P10159__.RAST.CDS.4721 or Citrobacter_portucalensis_P10159__.RAST.CDS.898)) or Citrobacter_portucalensis_P10159__.RAST.CDS.4338

6. 3-oxoacyl-[acyl-carrier-protein] reductase (n-C14:0), EC 1.1.1.100
   3-Oxotetradecanoyl-[acyl-carrier protein] + H+ + NADPH ⇌ (R)-3-Hydroxytetradecanoyl-[acyl-carrier protein] + NADP+  (cytosol)
   Genes: Citrobacter_portucalensis_P10159__.RAST.CDS.3504 or Citrobacter_portucalensis_P10159__.RAST.CDS.900 or Citrobacter_portucalensis_P10159__.RAST.CDS.1523

7. 3-oxoacyl-[acyl-carrier-protein] synthase (n-C10:0), EC 2.3.1.41
   H+ + Malonyl-[acyl-carrier protein] + Octanoyl-ACP (n-C8:0ACP) → 3-Oxodecanoyl-[acyl-carrier protein] + acyl carrier protein + CO2  (cytosol)
   Genes: (Citrobacter_portucalensis_P10159__.RAST.CDS.902 and (Citrobacter_portucalensis_P10159__.RAST.CDS.898 or Citrobacter_portucalensis_P10159__.RAST.CDS.4721)) or Citrobacter_portucalensis_P10159__.RAST.CDS.4338

8. 3-oxoacyl-[acyl-carrier-protein] reductase (n-C10:0), EC 1.1.1.100
   3-Oxodecanoyl-[acyl-carrier protein] + H+ + NADPH ⇌ (R)-3-Hydroxydecanoyl-[acyl-carrier protein] + NADP+  (cytosol)
   Genes: Citrobacter_portucalensis_P10159__.RAST.CDS.3504 or Citrobacter_portucalensis_P10159__.RAST.CDS.900 or Citrobacter_portucalensis_P10159__.RAST.CDS.1523

9. 10-methyl-undecanoyl-ACPmalonyl-[acyl-carrier-protein] C-acyltransferase (decarboxylating), EC 2.3.1.41
   10-methyl-undecanoyl-ACP + H+ + Malonyl-[acyl-carrier protein] → 12-methyl-3-oxo-tridecanoyl-ACP + acyl carrier protein + CO2  (cytosol)
   Genes: Citrobacter_portucalensis_P10159__.RAST.CDS.902 and (Citrobacter_portucalensis_P10159__.RAST.CDS.4721 or Citrobacter_portucalensis_P10159__.RAST.CDS.898)

10. 12-methyl-3-oxo-tridecanoyl-ACPNADP+ oxidoreductase, EC 1.1.1.100
   12-methyl-3-oxo-tridecanoyl-ACP + H+ + NADPH ⇌ 12-methyl-3-hydroxy-tridecanoyl-ACP + NADP+  (cytosol)
   Genes: Citrobacter_portucalensis_P10159__.RAST.CDS.900 or Citrobacter_portucalensis_P10159__.RAST.CDS.3504 or Citrobacter_portucalensis_P10159__.RAST.CDS.1523

11. 10-methyl-dodecanoyl-ACPmalonyl-[acyl-carrier-protein] C-acyltransferase (decarboxylating), EC 2.3.1.41
   10-methyl-dodecanoyl-ACP + H+ + Malonyl-[acyl-carrier protein] → 12-methyl-3-oxo-tetra-decanoyl-ACP + acyl carrier protein + CO2  (cytosol)
   Genes: Citrobacter_portucalensis_P10159__.RAST.CDS.902 and (Citrobacter_portucalensis_P10159__.RAST.CDS.4721 or Citrobacter_portucalensis_P10159__.RAST.CDS.898)

12. 12-methyl-3-oxo-tetra-decanoyl-ACPNADP+ oxidoreductase, EC 1.1.1.100
   12-methyl-3-oxo-tetra-decanoyl-ACP + H+ + NADPH ⇌ 12-methyl-3-hydroxy-tetra-decanoyl-ACP + NADP+  (cytosol)
   Genes: Citrobacter_portucalensis_P10159__.RAST.CDS.3504 or Citrobacter_portucalensis_P10159__.RAST.CDS.900 or Citrobacter_portucalensis_P10159__.RAST.CDS.1523

13. 12-methyl-3-hydroxy-tetra-decanoyl-ACP hydro-lyase, EC 4.2.1.59
   12-methyl-3-hydroxy-tetra-decanoyl-ACP → 12-methyl-trans-tetra-dec-2-enoyl-ACP + H2O  (cytosol)

14. 12-methyl-trans-tetra-dec-2-enoyl-ACPNAD+ oxidoreductase (A-specific), EC 1.3.1.9
   12-methyl-trans-tetra-dec-2-enoyl-ACP + H+ + NADH → 12-methyl-tetra-decanoyl-ACP + NAD+  (cytosol)
   Genes: Citrobacter_portucalensis_P10159__.RAST.CDS.216

15. 12-methyl-tetra-decanoyl-ACPmalonyl-[acyl-carrier-protein] C-acyltransferase (decarboxylating), EC 2.3.1.41
   12-methyl-tetra-decanoyl-ACP + H+ + Malonyl-[acyl-carrier protein] → 14-methyl-3-oxo-hexa-decanoyl-ACP + acyl carrier protein + CO2  (cytosol)
   Genes: (Citrobacter_portucalensis_P10159__.RAST.CDS.4721 or Citrobacter_portucalensis_P10159__.RAST.CDS.898) and Citrobacter_portucalensis_P10159__.RAST.CDS.902

16. 14-methyl-3-oxo-hexa-decanoyl-ACPNADP+ oxidoreductase, EC 1.1.1.100
   14-methyl-3-oxo-hexa-decanoyl-ACP + H+ + NADPH ⇌ 14-methyl-3-hydroxy-hexa-decanoyl-ACP + NADP+  (cytosol)
   Genes: Citrobacter_portucalensis_P10159__.RAST.CDS.900 or Citrobacter_portucalensis_P10159__.RAST.CDS.3504 or Citrobacter_portucalensis_P10159__.RAST.CDS.1523

17. 14-methyl-3-hydroxy-hexa-decanoyl-ACP hydro-lyase, EC 4.2.1.59
   14-methyl-3-hydroxy-hexa-decanoyl-ACP → 14-methyl-trans-hexa-dec-2-enoyl-ACP + H2O  (cytosol)

18. 14-methyl-trans-hexa-dec-2-enoyl-ACPNAD+ oxidoreductase (A-specific), EC 1.3.1.9
   14-methyl-trans-hexa-dec-2-enoyl-ACP + H+ + NADH → 14-methyl-hexa-decanoyl-ACP + NAD+  (cytosol)
   Genes: Citrobacter_portucalensis_P10159__.RAST.CDS.216

19. 11-methyl-dodecanoyl-ACPmalonyl-[acyl-carrier-protein] C-acyltransferase (decarboxylating), EC 2.3.1.41
   11-methyl-dodecanoyl-ACP + H+ + Malonyl-[acyl-carrier protein] → 13-methyl-3-oxo-tetra-decanoyl-ACP + acyl carrier protein + CO2  (cytosol)
   Genes: (Citrobacter_portucalensis_P10159__.RAST.CDS.898 or Citrobacter_portucalensis_P10159__.RAST.CDS.4721) and Citrobacter_portucalensis_P10159__.RAST.CDS.902

20. 13-methyl-3-oxo-tetra-decanoyl-ACPNADP+ oxidoreductase, EC 1.1.1.100
   13-methyl-3-oxo-tetra-decanoyl-ACP + H+ + NADPH ⇌ 13-methyl-3-hydroxy-tetra-decanoyl-ACP + NADP+  (cytosol)
   Genes: Citrobacter_portucalensis_P10159__.RAST.CDS.1523 or Citrobacter_portucalensis_P10159__.RAST.CDS.3504 or Citrobacter_portucalensis_P10159__.RAST.CDS.900

21. 13-methyl-3-hydroxy-tetra-decanoyl-ACP hydro-lyase, EC 4.2.1.59
   13-methyl-3-hydroxy-tetra-decanoyl-ACP → 13-methyl-trans-tetra-dec-2-enoyl-ACP + H2O  (cytosol)

22. 13-methyl-trans-tetra-dec-2-enoyl-ACPNAD+ oxidoreductase (A-specific), EC 1.3.1.9
   13-methyl-trans-tetra-dec-2-enoyl-ACP + H+ + NADH → 13-methyl-tetra-decanoyl-ACP + NAD+  (cytosol)
   Genes: Citrobacter_portucalensis_P10159__.RAST.CDS.216

23. 13-methyl-tetra-decanoyl-ACPmalonyl-[acyl-carrier-protein] C-acyltransferase (decarboxylating), EC 2.3.1.41
   13-methyl-tetra-decanoyl-ACP + H+ + Malonyl-[acyl-carrier protein] → 15-methyl-3-oxo-hexa-decanoyl-ACP + acyl carrier protein + CO2  (cytosol)
   Genes: Citrobacter_portucalensis_P10159__.RAST.CDS.902 and (Citrobacter_portucalensis_P10159__.RAST.CDS.4721 or Citrobacter_portucalensis_P10159__.RAST.CDS.898)

24. 15-methyl-3-oxo-hexa-decanoyl-ACPNADP+ oxidoreductase, EC 1.1.1.100
   15-methyl-3-oxo-hexa-decanoyl-ACP + H+ + NADPH ⇌ 15-methyl-3-hydroxy-hexa-decanoyl-ACP + NADP+  (cytosol)
   Genes: Citrobacter_portucalensis_P10159__.RAST.CDS.900 or Citrobacter_portucalensis_P10159__.RAST.CDS.3504 or Citrobacter_portucalensis_P10159__.RAST.CDS.1523

25. 15-methyl-3-hydroxy-hexa-decanoyl-ACP hydro-lyase, EC 4.2.1.59
   15-methyl-3-hydroxy-hexa-decanoyl-ACP → 15-methyl-trans-hexa-dec-2-enoyl-ACP + H2O  (cytosol)

26. 15-methyl-trans-hexa-dec-2-enoyl-ACPNAD+ oxidoreductase (A-specific), EC 1.3.1.9
   15-methyl-trans-hexa-dec-2-enoyl-ACP + H+ + NADH → 15-methyl-hexa-decanoyl-ACP + NAD+  (cytosol)
   Genes: Citrobacter_portucalensis_P10159__.RAST.CDS.216

27. 12-methyl-tridecanoyl-ACPmalonyl-[acyl-carrier-protein] C-acyltransferase (decarboxylating), EC 2.3.1.41
   12-methyl-tridecanoyl-ACP + H+ + Malonyl-[acyl-carrier protein] → 14-methyl-3-oxo-pentadecanoyl-ACP + acyl carrier protein + CO2  (cytosol)
   Genes: Citrobacter_portucalensis_P10159__.RAST.CDS.902 and (Citrobacter_portucalensis_P10159__.RAST.CDS.898 or Citrobacter_portucalensis_P10159__.RAST.CDS.4721)

28. 14-methyl-3-oxo-pentadecanoyl-ACPNADP+ oxidoreductase, EC 1.1.1.100
   14-methyl-3-oxo-pentadecanoyl-ACP + H+ + NADPH ⇌ 14-methyl-3-hydroxy-pentadecanoyl-ACP + NADP+  (cytosol)
   Genes: Citrobacter_portucalensis_P10159__.RAST.CDS.1523 or Citrobacter_portucalensis_P10159__.RAST.CDS.900 or Citrobacter_portucalensis_P10159__.RAST.CDS.3504

29. 3-oxoacyl-[acyl-carrier-protein] synthase (n-C16:0), EC 2.3.1.41
   H+ + Malonyl-[acyl-carrier protein] + Myristoyl-ACP (n-C14:0ACP) → 3-Oxohexadecanoyl-[acyl-carrier protein] + acyl carrier protein + CO2  (cytosol)
   Genes: (Citrobacter_portucalensis_P10159__.RAST.CDS.902 and (Citrobacter_portucalensis_P10159__.RAST.CDS.4721 or Citrobacter_portucalensis_P10159__.RAST.CDS.898)) or Citrobacter_portucalensis_P10159__.RAST.CDS.4338

30. 3-oxoacyl-[acyl-carrier-protein] reductase (n-C16:0), EC 1.1.1.100
   3-Oxohexadecanoyl-[acyl-carrier protein] + H+ + NADPH ⇌ R-3-hydroxypalmitoyl-[acyl-carrier protein] + NADP+  (cytosol)
   Genes: Citrobacter_portucalensis_P10159__.RAST.CDS.1523 or Citrobacter_portucalensis_P10159__.RAST.CDS.900 or Citrobacter_portucalensis_P10159__.RAST.CDS.3504

31. 3-oxoacyl-[acyl-carrier-protein] synthase (n-C18:0), EC 2.3.1.41
   H+ + Malonyl-[acyl-carrier protein] + Palmitoyl-ACP (n-C16:0ACP) → 3-Oxooctadecanoyl-[acyl-carrier protein] + acyl carrier protein + CO2  (cytosol)
   Genes: Citrobacter_portucalensis_P10159__.RAST.CDS.902 and (Citrobacter_portucalensis_P10159__.RAST.CDS.4721 or Citrobacter_portucalensis_P10159__.RAST.CDS.898)

32. 3-oxoacyl-[acyl-carrier-protein] reductase (n-C18:0), EC 1.1.1.100
   3-Oxooctadecanoyl-[acyl-carrier protein] + H+ + NADPH ⇌ (R)-3-Hydroxyoctadecanoyl-[acyl-carrier protein] + NADP+  (cytosol)
   Genes: Citrobacter_portucalensis_P10159__.RAST.CDS.1523 or Citrobacter_portucalensis_P10159__.RAST.CDS.3504 or Citrobacter_portucalensis_P10159__.RAST.CDS.900

33. 2-methylpropionyl-ACPmalonyl-[acyl-carrier-protein] C-acyltransferase (decarboxylating), EC 2.3.1.41
   2-methylpropionyl-ACP,isobutyryl-ACP + H+ + Malonyl-[acyl-carrier protein] → 4-methyl-3-oxo-pentanoyl-ACP + acyl carrier protein + CO2  (cytosol)
   Genes: (Citrobacter_portucalensis_P10159__.RAST.CDS.4721 or Citrobacter_portucalensis_P10159__.RAST.CDS.898) and Citrobacter_portucalensis_P10159__.RAST.CDS.902

34. 4-methyl-3-oxo-pentanoyl-ACPNADP+ oxidoreductase, EC 1.1.1.100
   4-methyl-3-oxo-pentanoyl-ACP + H+ + NADPH ⇌ 4-methyl-3-hydroxy-pentanoyl-ACP + NADP+  (cytosol)
   Genes: Citrobacter_portucalensis_P10159__.RAST.CDS.3504 or Citrobacter_portucalensis_P10159__.RAST.CDS.900 or Citrobacter_portucalensis_P10159__.RAST.CDS.1523

35. 3-methylbutanoyl-ACPmalonyl-[acyl-carrier-protein] C-acyltransferase (decarboxylating), EC 2.3.1.41
   3-methylbutanoyl-ACP,isovaleryl-ACP + H+ + Malonyl-[acyl-carrier protein] → 5-methyl-3-oxo-hexanoyl-ACP + acyl carrier protein + CO2  (cytosol)
   Genes: (Citrobacter_portucalensis_P10159__.RAST.CDS.4721 or Citrobacter_portucalensis_P10159__.RAST.CDS.898) and Citrobacter_portucalensis_P10159__.RAST.CDS.902

36. 5-methyl-3-oxo-hexanoyl-ACPNADP+ oxidoreductase, EC 1.1.1.100
   5-methyl-3-oxo-hexanoyl-ACP + H+ + NADPH ⇌ 5-methyl-3-hydroxy-hexanoyl-ACP + NADP+  (cytosol)
   Genes: Citrobacter_portucalensis_P10159__.RAST.CDS.3504 or Citrobacter_portucalensis_P10159__.RAST.CDS.900 or Citrobacter_portucalensis_P10159__.RAST.CDS.1523

37. 5-methyl-3-hydroxy-hexanoyl-ACP hydro-lyase, EC 4.2.1.59
   5-methyl-3-hydroxy-hexanoyl-ACP → 5-methyl-trans-hex-2-enoyl-ACP + H2O  (cytosol)

38. 5-methyl-trans-hex-2-enoyl-ACPNAD+ oxidoreductase (A-specific), EC 1.3.1.9
   5-methyl-trans-hex-2-enoyl-ACP + H+ + NADH → 5-methyl-hexanoyl-ACP + NAD+  (cytosol)
   Genes: Citrobacter_portucalensis_P10159__.RAST.CDS.216

39. 5-methyl-hexanoyl-ACPmalonyl-[acyl-carrier-protein] C-acyltransferase (decarboxylating), EC 2.3.1.41
   5-methyl-hexanoyl-ACP + H+ + Malonyl-[acyl-carrier protein] → 7-methyl-3-oxo-octanoyl-ACP + acyl carrier protein + CO2  (cytosol)
   Genes: Citrobacter_portucalensis_P10159__.RAST.CDS.902 and (Citrobacter_portucalensis_P10159__.RAST.CDS.4721 or Citrobacter_portucalensis_P10159__.RAST.CDS.898)

40. 7-methyl-3-oxo-octanoyl-ACPNADP+ oxidoreductase, EC 1.1.1.100
   7-methyl-3-oxo-octanoyl-ACP + H+ + NADPH ⇌ 7-methyl-3-hydroxy-octanoyl-ACP + NADP+  (cytosol)
   Genes: Citrobacter_portucalensis_P10159__.RAST.CDS.900 or Citrobacter_portucalensis_P10159__.RAST.CDS.3504 or Citrobacter_portucalensis_P10159__.RAST.CDS.1523

41. 7-methyl-3-hydroxy-octanoyl-ACP hydro-lyase, EC 4.2.1.59
   7-methyl-3-hydroxy-octanoyl-ACP → 7-methyl-trans-oct-2-enoyl-ACP + H2O  (cytosol)

42. 7-methyl-trans-oct-2-enoyl-ACPNAD+ oxidoreductase (A-specific), EC 1.3.1.9
   7-methyl-trans-oct-2-enoyl-ACP + H+ + NADH → 7-methyl-octanoyl-ACP + NAD+  (cytosol)
   Genes: Citrobacter_portucalensis_P10159__.RAST.CDS.216

43. 7-methyl-octanoyl-ACPmalonyl-[acyl-carrier-protein] C-acyltransferase (decarboxylating), EC 2.3.1.41
   7-methyl-octanoyl-ACP + H+ + Malonyl-[acyl-carrier protein] → 9-methyl-3-oxo-decanoyl-ACP + acyl carrier protein + CO2  (cytosol)
   Genes: (Citrobacter_portucalensis_P10159__.RAST.CDS.4721 or Citrobacter_portucalensis_P10159__.RAST.CDS.898) and Citrobacter_portucalensis_P10159__.RAST.CDS.902

44. 9-methyl-3-oxo-decanoyl-ACPNADP+ oxidoreductase, EC 1.1.1.100
   9-methyl-3-oxo-decanoyl-ACP + H+ + NADPH ⇌ 9-methyl-3-hydroxy-decanoyl-ACP + NADP+  (cytosol)
   Genes: Citrobacter_portucalensis_P10159__.RAST.CDS.1523 or Citrobacter_portucalensis_P10159__.RAST.CDS.900 or Citrobacter_portucalensis_P10159__.RAST.CDS.3504

45. 9-methyl-3-hydroxy-decanoyl-ACP hydro-lyase, EC 4.2.1.59
   9-methyl-3-hydroxy-decanoyl-ACP → 9-methyl-trans-dec-2-enoyl-ACP + H2O  (cytosol)

46. 9-methyl-trans-dec-2-enoyl-ACPNAD+ oxidoreductase (A-specific), EC 1.3.1.9
   9-methyl-trans-dec-2-enoyl-ACP + H+ + NADH → 9-methyl-decanoyl-ACP + NAD+  (cytosol)
   Genes: Citrobacter_portucalensis_P10159__.RAST.CDS.216

47. 9-methyl-decanoyl-ACPmalonyl-[acyl-carrier-protein] C-acyltransferase (decarboxylating), EC 2.3.1.41
   9-methyl-decanoyl-ACP + H+ + Malonyl-[acyl-carrier protein] → 11-methyl-3-oxo-dodecanoyl-ACP + acyl carrier protein + CO2  (cytosol)
   Genes: (Citrobacter_portucalensis_P10159__.RAST.CDS.4721 or Citrobacter_portucalensis_P10159__.RAST.CDS.898) and Citrobacter_portucalensis_P10159__.RAST.CDS.902

48. 11-methyl-3-oxo-dodecanoyl-ACPNADP+ oxidoreductase, EC 1.1.1.100
   11-methyl-3-oxo-dodecanoyl-ACP + H+ + NADPH ⇌ 11-methyl-3-hydroxy-dodecanoyl-ACP + NADP+  (cytosol)
   Genes: Citrobacter_portucalensis_P10159__.RAST.CDS.1523 or Citrobacter_portucalensis_P10159__.RAST.CDS.3504 or Citrobacter_portucalensis_P10159__.RAST.CDS.900

49. 11-methyl-3-hydroxy-dodecanoyl-ACP hydro-lyase, EC 4.2.1.59
   11-methyl-3-hydroxy-dodecanoyl-ACP → 11-methyl-trans-dodec-2-enoyl-ACP + H2O  (cytosol)

50. 11-methyl-trans-dodec-2-enoyl-ACPNAD+ oxidoreductase (A-specific), EC 1.3.1.9
   11-methyl-trans-dodec-2-enoyl-ACP + H+ + NADH → 11-methyl-dodecanoyl-ACP + NAD+  (cytosol)
   Genes: Citrobacter_portucalensis_P10159__.RAST.CDS.216

51. 4-methyl-3-oxo-hexanoyl-ACPmalonyl-[acyl-carrier-protein] C-acyltransferase (decarboxylating), EC 2.3.1.41
   2-methylbutanoyl-ACP,2-methylbutyryl-ACP + H+ + Malonyl-[acyl-carrier protein] → 4-methyl-3-oxo-hexanoyl-ACP + acyl carrier protein + CO2  (cytosol)
   Genes: (Citrobacter_portucalensis_P10159__.RAST.CDS.4721 or Citrobacter_portucalensis_P10159__.RAST.CDS.898) and Citrobacter_portucalensis_P10159__.RAST.CDS.902

52. 4-methyl-3-oxo-hexanoyl-ACPNADP+ oxidoreductase, EC 1.1.1.100
   4-methyl-3-oxo-hexanoyl-ACP + H+ + NADPH ⇌ 4-methyl-3-hydroxy-hexanoyl-ACP + NADP+  (cytosol)
   Genes: Citrobacter_portucalensis_P10159__.RAST.CDS.3504 or Citrobacter_portucalensis_P10159__.RAST.CDS.900 or Citrobacter_portucalensis_P10159__.RAST.CDS.1523

53. 4-methyl-3-hydroxy-hexanoyl-ACP hydro-lyase, EC 4.2.1.59
   4-methyl-3-hydroxy-hexanoyl-ACP → 4-methyl-trans-hex-2-enoyl-ACP + H2O  (cytosol)

54. 4-methyl-trans-hex-2-enoyl-ACPNAD+ oxidoreductase (A-specific), EC 1.3.1.9
   4-methyl-trans-hex-2-enoyl-ACP + H+ + NADH → 4-methyl-hexanoyl-ACP + NAD+  (cytosol)
   Genes: Citrobacter_portucalensis_P10159__.RAST.CDS.216

55. 4-methyl-hexanoyl-ACPmalonyl-[acyl-carrier-protein] C-acyltransferase (decarboxylating), EC 2.3.1.41
   4-methyl-hexanoyl-ACP + H+ + Malonyl-[acyl-carrier protein] → 6-methyl-3-oxo-octanoyl-ACP + acyl carrier protein + CO2  (cytosol)
   Genes: Citrobacter_portucalensis_P10159__.RAST.CDS.902 and (Citrobacter_portucalensis_P10159__.RAST.CDS.4721 or Citrobacter_portucalensis_P10159__.RAST.CDS.898)

56. 6-methyl-3-oxo-octanoyl-ACPNADP+ oxidoreductase, EC 1.1.1.100
   6-methyl-3-oxo-octanoyl-ACP + H+ + NADPH ⇌ 6-methyl-3-hydroxy-octanoyl-ACP + NADP+  (cytosol)
   Genes: Citrobacter_portucalensis_P10159__.RAST.CDS.1523 or Citrobacter_portucalensis_P10159__.RAST.CDS.900 or Citrobacter_portucalensis_P10159__.RAST.CDS.3504

57. 6-methyl-3-hydroxy-octanoyl-ACP hydro-lyase, EC 4.2.1.59
   6-methyl-3-hydroxy-octanoyl-ACP → 6-methyl-trans-oct-2-enoyl-ACP + H2O  (cytosol)

58. 6-methyl-trans-oct-2-enoyl-ACPNAD+ oxidoreductase (A-specific), EC 1.3.1.9
   6-methyl-trans-oct-2-enoyl-ACP + H+ + NADH → 6-methyl-octanoyl-ACP + NAD+  (cytosol)
   Genes: Citrobacter_portucalensis_P10159__.RAST.CDS.216

59. 6-methyl-octanoyl-ACPmalonyl-[acyl-carrier-protein] C-acyltransferase (decarboxylating), EC 2.3.1.41
   6-methyl-octanoyl-ACP + H+ + Malonyl-[acyl-carrier protein] → 8-methyl-3-oxo-decanoyl-ACP + acyl carrier protein + CO2  (cytosol)
   Genes: (Citrobacter_portucalensis_P10159__.RAST.CDS.898 or Citrobacter_portucalensis_P10159__.RAST.CDS.4721) and Citrobacter_portucalensis_P10159__.RAST.CDS.902

60. 8-methyl-3-oxo-decanoyl-ACPNADP+ oxidoreductase, EC 1.1.1.100
   8-methyl-3-oxo-decanoyl-ACP + H+ + NADPH ⇌ 8-methyl-3-hydroxy-decanoyl-ACP + NADP+  (cytosol)
   Genes: Citrobacter_portucalensis_P10159__.RAST.CDS.900 or Citrobacter_portucalensis_P10159__.RAST.CDS.3504 or Citrobacter_portucalensis_P10159__.RAST.CDS.1523

61. 8-methyl-3-hydroxy-decanoyl-ACP hydro-lyase, EC 4.2.1.59
   8-methyl-3-hydroxy-decanoyl-ACP → 8-methyl-trans-dec-2-enoyl-ACP + H2O  (cytosol)

62. 8-methyl-trans-dec-2-enoyl-ACPNAD+ oxidoreductase (A-specific), EC 1.3.1.9
   8-methyl-trans-dec-2-enoyl-ACP + H+ + NADH → 8-methyl-decanoyl-ACP + NAD+  (cytosol)
   Genes: Citrobacter_portucalensis_P10159__.RAST.CDS.216

63. 8-methyl-decanoyl-ACPmalonyl-[acyl-carrier-protein] C-acyltransferase (decarboxylating), EC 2.3.1.41
   8-methyl-decanoyl-ACP + H+ + Malonyl-[acyl-carrier protein] → 10-methyl-3-oxo-dodecanoyl-ACP + acyl carrier protein + CO2  (cytosol)
   Genes: Citrobacter_portucalensis_P10159__.RAST.CDS.902 and (Citrobacter_portucalensis_P10159__.RAST.CDS.898 or Citrobacter_portucalensis_P10159__.RAST.CDS.4721)

64. 10-methyl-3-oxo-dodecanoyl-ACPNADP+ oxidoreductase, EC 1.1.1.100
   10-methyl-3-oxo-dodecanoyl-ACP + H+ + NADPH ⇌ 10-methyl-3-hydroxy-dodecanoyl-ACP + NADP+  (cytosol)
   Genes: Citrobacter_portucalensis_P10159__.RAST.CDS.900 or Citrobacter_portucalensis_P10159__.RAST.CDS.3504 or Citrobacter_portucalensis_P10159__.RAST.CDS.1523

65. 10-methyl-3-hydroxy-dodecanoyl-ACP hydro-lyase, EC 4.2.1.59
   10-methyl-3-hydroxy-dodecanoyl-ACP → 10-methyl-trans-dodec-2-enoyl-ACP + H2O  (cytosol)

66. 10-methyl-trans-dodec-2-enoyl-ACPNAD+ oxidoreductase (A-specific), EC 1.3.1.9
   10-methyl-trans-dodec-2-enoyl-ACP + H+ + NADH → 10-methyl-dodecanoyl-ACP + NAD+  (cytosol)
   Genes: Citrobacter_portucalensis_P10159__.RAST.CDS.216

67. 4-methyl-pentanoyl-ACPmalonyl-[acyl-carrier-protein] C-acyltransferase (decarboxylating), EC 2.3.1.41
   4-methyl-pentanoyl-ACP + H+ + Malonyl-[acyl-carrier protein] → 6-methyl-3-oxo-heptanoyl-ACP + acyl carrier protein + CO2  (cytosol)
   Genes: (Citrobacter_portucalensis_P10159__.RAST.CDS.4721 or Citrobacter_portucalensis_P10159__.RAST.CDS.898) and Citrobacter_portucalensis_P10159__.RAST.CDS.902

68. 6-methyl-3-oxo-heptanoyl-ACPNADP+ oxidoreductase, EC 1.1.1.100
   6-methyl-3-oxo-heptanoyl-ACP + H+ + NADPH ⇌ 6-methyl-3-hydroxy-heptanoyl-ACP + NADP+  (cytosol)
   Genes: Citrobacter_portucalensis_P10159__.RAST.CDS.900 or Citrobacter_portucalensis_P10159__.RAST.CDS.3504 or Citrobacter_portucalensis_P10159__.RAST.CDS.1523

69. 3-oxoacyl-[acyl-carrier-protein] synthase (n-C6:0), EC 2.3.1.41
   Butyryl-ACP (n-C4:0ACP) + H+ + Malonyl-[acyl-carrier protein] → 3-Oxohexanoyl-[acyl-carrier protein] + acyl carrier protein + CO2  (cytosol)
   Genes: ((Citrobacter_portucalensis_P10159__.RAST.CDS.898 or Citrobacter_portucalensis_P10159__.RAST.CDS.4721) and Citrobacter_portucalensis_P10159__.RAST.CDS.902) or Citrobacter_portucalensis_P10159__.RAST.CDS.4338

70. 3-oxoacyl-[acyl-carrier-protein] reductase (n-C6:0), EC 1.1.1.100
   3-Oxohexanoyl-[acyl-carrier protein] + H+ + NADPH ⇌ (R)-3-Hydroxyhexanoyl-[acyl-carrier protein] + NADP+  (cytosol)
   Genes: Citrobacter_portucalensis_P10159__.RAST.CDS.1523 or Citrobacter_portucalensis_P10159__.RAST.CDS.900 or Citrobacter_portucalensis_P10159__.RAST.CDS.3504

71. 6-methyl-heptanoyl-ACPmalonyl-[acyl-carrier-protein] C-acyltransferase (decarboxylating), EC 2.3.1.41
   6-methyl-heptanoyl-ACP + H+ + Malonyl-[acyl-carrier protein] → 8-methyl-3-oxo-nonanoyl-ACP + acyl carrier protein + CO2  (cytosol)
   Genes: Citrobacter_portucalensis_P10159__.RAST.CDS.902 and (Citrobacter_portucalensis_P10159__.RAST.CDS.898 or Citrobacter_portucalensis_P10159__.RAST.CDS.4721)

72. 8-methyl-3-oxo-nonanoyl-ACPNADP+ oxidoreductase, EC 1.1.1.100
   8-methyl-3-oxo-nonanoyl-ACP + H+ + NADPH ⇌ 8-methyl-3-hydroxy-nonanoyl-ACP + NADP+  (cytosol)
   Genes: Citrobacter_portucalensis_P10159__.RAST.CDS.900 or Citrobacter_portucalensis_P10159__.RAST.CDS.3504 or Citrobacter_portucalensis_P10159__.RAST.CDS.1523

73. 3-oxoacyl-[acyl-carrier-protein] synthase (n-C8:0), EC 2.3.1.41
   H+ + Hexanoyl-ACP (n-C6:0ACP) + Malonyl-[acyl-carrier protein] → 3-Oxooctanoyl-[acyl-carrier protein] + acyl carrier protein + CO2  (cytosol)
   Genes: ((Citrobacter_portucalensis_P10159__.RAST.CDS.4721 or Citrobacter_portucalensis_P10159__.RAST.CDS.898) and Citrobacter_portucalensis_P10159__.RAST.CDS.902) or Citrobacter_portucalensis_P10159__.RAST.CDS.4338

74. 3-oxoacyl-[acyl-carrier-protein] reductase (n-C8:0), EC 1.1.1.100
   3-Oxooctanoyl-[acyl-carrier protein] + H+ + NADPH ⇌ (R)-3-Hydroxyoctanoyl-[acyl-carrier protein] + NADP+  (cytosol)
   Genes: Citrobacter_portucalensis_P10159__.RAST.CDS.3504 or Citrobacter_portucalensis_P10159__.RAST.CDS.900 or Citrobacter_portucalensis_P10159__.RAST.CDS.1523

75. 8-methyl-nonanoyl-ACPmalonyl-[acyl-carrier-protein] C-acyltransferase (decarboxylating), EC 2.3.1.41
   8-methyl-nonanoyl-ACP + H+ + Malonyl-[acyl-carrier protein] → 10-methyl-3-oxo-undecanoyl-ACP + acyl carrier protein + CO2  (cytosol)
   Genes: (Citrobacter_portucalensis_P10159__.RAST.CDS.4721 or Citrobacter_portucalensis_P10159__.RAST.CDS.898) and Citrobacter_portucalensis_P10159__.RAST.CDS.902

76. 10-methyl-3-oxo-undecanoyl-ACPNADP+ oxidoreductase, EC 1.1.1.100
   10-methyl-3-oxo-undecanoyl-ACP + H+ + NADPH ⇌ 10-methyl-3-hydroxy-undecanoyl-ACP + NADP+  (cytosol)
   Genes: Citrobacter_portucalensis_P10159__.RAST.CDS.900 or Citrobacter_portucalensis_P10159__.RAST.CDS.3504 or Citrobacter_portucalensis_P10159__.RAST.CDS.1523

77. beta-ketoacyl-ACP synthase, EC 2.3.1.41
   Acetyl-ACP + H+ + Malonyl-[acyl-carrier protein] → acyl carrier protein + Acetoacetyl-ACP + CO2  (cytosol)
   Genes: (Citrobacter_portucalensis_P10159__.RAST.CDS.902 and (Citrobacter_portucalensis_P10159__.RAST.CDS.4721 or Citrobacter_portucalensis_P10159__.RAST.CDS.898)) or Citrobacter_portucalensis_P10159__.RAST.CDS.4338

78. 3-oxoacyl-[acyl-carrier-protein] reductase (n-C4:0), EC 1.1.1.100
   Acetoacetyl-ACP + H+ + NADPH ⇌ (3R)-3-Hydroxyacyl-[acyl-carrier protein] + NADP+  (cytosol)
   Genes: Citrobacter_portucalensis_P10159__.RAST.CDS.1523 or Citrobacter_portucalensis_P10159__.RAST.CDS.900 or Citrobacter_portucalensis_P10159__.RAST.CDS.3504

79. 10-methyl-trans-undec-2-enoyl-ACPNAD+ oxidoreductase (A-specific), EC 1.3.1.9
   10-methyl-trans-undec-2-enoyl-ACP + H+ + NADH → 10-methyl-undecanoyl-ACP + NAD+  (cytosol)
   Genes: Citrobacter_portucalensis_P10159__.RAST.CDS.216

80. enoyl-[acyl-carrier-protein] reductase (NADH) (n-C12:0), EC 1.3.1.9
   H+ + NADH + trans-Dodec-2-enoyl-[acyl-carrier protein] → Dodecanoyl-ACP (n-C12:0ACP) + NAD+  (cytosol)
   Genes: Citrobacter_portucalensis_P10159__.RAST.CDS.216

81. 12-methyl-trans-tridec-2-enoyl-ACPNAD+ oxidoreductase (A-specific), EC 1.3.1.9
   12-methyl-trans-tridec-2-enoyl-ACP + H+ + NADH → 12-methyl-tridecanoyl-ACP + NAD+  (cytosol)
   Genes: Citrobacter_portucalensis_P10159__.RAST.CDS.216

82. enoyl-[acyl-carrier-protein] reductase (NADH) (n-C14:0), EC 1.3.1.9
   H+ + NADH + trans-Tetradec-2-enoyl-[acyl-carrier protein] → Myristoyl-ACP (n-C14:0ACP) + NAD+  (cytosol)
   Genes: Citrobacter_portucalensis_P10159__.RAST.CDS.216

83. 14-methyl-trans-pentadec-2-enoyl-ACPNAD+ oxidoreductase (A-specific), EC 1.3.1.9
   14-methyl-trans-pentadec-2-enoyl-ACP + H+ + NADH → 14-methyl-pentadecanoyl-ACP + NAD+  (cytosol)
   Genes: Citrobacter_portucalensis_P10159__.RAST.CDS.216

84. enoyl-[acyl-carrier-protein] reductase (NADH) (n-C16:0), EC 1.3.1.9
   H+ + NADH + trans-Hexadec-2-enoyl-[acyl-carrier protein] → NAD+ + Palmitoyl-ACP (n-C16:0ACP)  (cytosol)
   Genes: Citrobacter_portucalensis_P10159__.RAST.CDS.216

85. enoyl-[acyl-carrier-protein] reductase (NADH) (n-C18:0), EC 1.3.1.9
   H+ + NADH + trans-octadec-2-enoyl-[acyl-carrier protein] → NAD+ + Octadecanoyl-ACP (n-C18:0ACP)  (cytosol)
   Genes: Citrobacter_portucalensis_P10159__.RAST.CDS.216

86. enoyl-[acyl-carrier-protein] reductase (NADH) (n-C4:0), EC 1.3.1.9
   But-2-enoyl-[acyl-carrier protein] + H+ + NADH → Butyryl-ACP (n-C4:0ACP) + NAD+  (cytosol)
   Genes: Citrobacter_portucalensis_P10159__.RAST.CDS.216

87. 4-methyl-trans-pent-2-enoyl-ACPNAD+ oxidoreductase (A-specific), EC 1.3.1.9
   4-methyl-trans-pent-2-enoyl-ACP + H+ + NADH → 4-methyl-pentanoyl-ACP + NAD+  (cytosol)
   Genes: Citrobacter_portucalensis_P10159__.RAST.CDS.216

88. enoyl-[acyl-carrier-protein] reductase (NADH) (n-C6:0), EC 1.3.1.9
   H+ + NADH + trans-Hex-2-enoyl-[acyl-carrier protein] → Hexanoyl-ACP (n-C6:0ACP) + NAD+  (cytosol)
   Genes: Citrobacter_portucalensis_P10159__.RAST.CDS.216

89. 6-methyl-trans-hept-2-enoyl-ACPNAD+ oxidoreductase (A-specific), EC 1.3.1.9
   6-methyl-trans-hept-2-enoyl-ACP + H+ + NADH → 6-methyl-heptanoyl-ACP + NAD+  (cytosol)
   Genes: Citrobacter_portucalensis_P10159__.RAST.CDS.216

90. enoyl-[acyl-carrier-protein] reductase (NADH) (n-C8:0), EC 1.3.1.9
   H+ + NADH + trans-Oct-2-enoyl-[acyl-carrier protein] → NAD+ + Octanoyl-ACP (n-C8:0ACP)  (cytosol)
   Genes: Citrobacter_portucalensis_P10159__.RAST.CDS.216

91. 8-methyl-trans-non-2-enoyl-ACPNAD+ oxidoreductase (A-specific), EC 1.3.1.9
   8-methyl-trans-non-2-enoyl-ACP + H+ + NADH → 8-methyl-nonanoyl-ACP + NAD+  (cytosol)
   Genes: Citrobacter_portucalensis_P10159__.RAST.CDS.216

92. 3-hydroxyacyl-CoA dehydratase (3-hydroxyisobutyryl-CoA), EC 4.2.1.17
   2-Methylprop-2-enoyl-CoA + H2O → (S)-3-Hydroxyisobutyryl-CoA  (cytosol)
   Genes: Citrobacter_portucalensis_P10159__.RAST.CDS.4328 or Citrobacter_portucalensis_P10159__.RAST.CDS.2905

93. 2-Methylprop-2-enoyl-CoA (2-Methylbut-2-enoyl-CoA), EC 4.2.1.17
   2-methylcrotonoyl-CoA(4-) + H2O ⇌ (2S,3S)-3-hydroxy-2-methylbutanoyl-CoA(4-)  (cytosol)
   Genes: Citrobacter_portucalensis_P10159__.RAST.CDS.4328 or Citrobacter_portucalensis_P10159__.RAST.CDS.2905

94. 3-hydroxyacyl-CoA dehydrogenase (2-Methylacetoacetyl-CoA), EC 1.1.1.35
   (2S,3S)-3-hydroxy-2-methylbutanoyl-CoA(4-) + NAD+ ⇌ 2-methylacetoacetyl-CoA(4-) + H+ + NADH  (cytosol)
   Genes: (Citrobacter_portucalensis_P10159__.RAST.CDS.386 or Citrobacter_portucalensis_P10159__.RAST.CDS.4328 or Citrobacter_portucalensis_P10159__.RAST.CDS.2905) and unknown gene

95. Fatty-Acid- Coenzyme A Ligase (Tetradecanoate), EC 6.2.1.3
   ATP + CoA + tetradecanoate (n-C14:0) → AMP + Diphosphate + Tetradecanoyl-CoA (n-C14:0CoA)  (cytosol)
   Genes: Citrobacter_portucalensis_P10159__.RAST.CDS.27

96. C160 Fatty Acid Activation, EC 6.2.1.3
   ATP + CoA + Hexadecanoate (n-C16:0) → AMP + Palmitoyl-CoA (n-C16:0CoA) + Diphosphate  (cytosol)
   Genes: Citrobacter_portucalensis_P10159__.RAST.CDS.27

97. Fatty-Acid- Coenzyme A Ligase (Hexadecenoate)
   ATP + CoA + Hexadecenoate (n-C16:1) ⇌ AMP + Hexadecenoyl-CoA (n-C16:1CoA) + Diphosphate  (cytosol)
   Genes: Citrobacter_portucalensis_P10159__.RAST.CDS.27

98. C180 Fatty Acid Activation, EC 6.2.1.3
   ATP + CoA + octadecanoate (n-C18:0) → AMP + Diphosphate + Stearoyl-CoA (n-C18:0CoA)  (cytosol)
   Genes: Citrobacter_portucalensis_P10159__.RAST.CDS.27

99. C181 Fatty Acid Activation, EC 6.2.1.3
   ATP + CoA + octadecenoate (n-C18:1) → AMP + Octadecenoyl-CoA (n-C18:1CoA) + Diphosphate  (cytosol)
   Genes: Citrobacter_portucalensis_P10159__.RAST.CDS.27

100. fatty-acid--CoA ligase (ANTEISO15), EC 6.2.1.3
   ATP + CoA + Fatty acid (Anteiso-C15:0) ⇌ fa4coa,Anteiso-C15:0 CoA Anteisopentadecanoyl-CoA + AMP + Diphosphate  (cytosol)
   Genes: Citrobacter_portucalensis_P10159__.RAST.CDS.27

101. fatty-acid--CoA ligase (ANTEISO17), EC 6.2.1.3
   ATP + CoA + Fatty acid (Anteiso-C17:0) ⇌ fa12coa,Anteiso-C17:0 CoA Anteisoheptadecanoyl-CoA + AMP + Diphosphate  (cytosol)
   Genes: Citrobacter_portucalensis_P10159__.RAST.CDS.27

102. fatty-acid--CoA ligase (ISO14), EC 6.2.1.3
   ATP + CoA + Fatty acid (Iso-C14:0) ⇌ AMP + fa1coa,Iso-C14:0 CoA Isotetradecanoyl-CoA + Diphosphate  (cytosol)
   Genes: Citrobacter_portucalensis_P10159__.RAST.CDS.27

103. fatty-acid--CoA ligase (ISO15), EC 6.2.1.3
   ATP + CoA + Fatty acid (Iso-C15:0) ⇌ AMP + fa3coa,Iso-C15:0 CoA Isopentadecanoyl-CoA + Diphosphate  (cytosol)
   Genes: Citrobacter_portucalensis_P10159__.RAST.CDS.27

104. fatty-acid--CoA ligase (ISO16), EC 6.2.1.3
   ATP + CoA + Fatty acid (iso-C16:0) ⇌ AMP + fa6coa,Iso-C16:0 CoA Isohexadecanoyl-CoA + Diphosphate  (cytosol)
   Genes: Citrobacter_portucalensis_P10159__.RAST.CDS.27

105. fatty-acid--CoA ligase (ISO17), EC 6.2.1.3
   ATP + CoA + Fatty acid (Iso-C17:0) ⇌ AMP + fa11coa, Iso-C17:0 CoA Isoheptadecanoyl-CoA + Diphosphate  (cytosol)
   Genes: Citrobacter_portucalensis_P10159__.RAST.CDS.27

106. 3-hydroxyacyl-CoA dehydrogenase (acetoacetyl-CoA), EC 1.1.1.35
   Acetoacetyl-CoA + H+ + NADH ⇌ (S)-3-hydroxybutanoyl-CoA(4-) + NAD+  (cytosol)
   Genes: (Citrobacter_portucalensis_P10159__.RAST.CDS.386 or Citrobacter_portucalensis_P10159__.RAST.CDS.4328 or Citrobacter_portucalensis_P10159__.RAST.CDS.2905) and unknown gene

107. 3-hydroxyacyl-CoA dehydratase (3-hydroxybutanoyl-CoA), EC 4.2.1.17
   (S)-3-hydroxybutanoyl-CoA(4-) ⇌ crotonoyl-CoA(4-) + H2O  (cytosol)
   Genes: Citrobacter_portucalensis_P10159__.RAST.CDS.2905 or Citrobacter_portucalensis_P10159__.RAST.CDS.4328

108. 3-hydroxyacyl-CoA dehydrogenase (3-oxohexanoyl-CoA), EC 1.1.1.35
   3-Oxohexanoyl-CoA + H+ + NADH ⇌ (S)-3-Hydroxyhexanoyl-CoA + NAD+  (cytosol)
   Genes: (Citrobacter_portucalensis_P10159__.RAST.CDS.4328 or Citrobacter_portucalensis_P10159__.RAST.CDS.2905 or Citrobacter_portucalensis_P10159__.RAST.CDS.386) and unknown gene

109. 3-hydroxyacyl-CoA dehydrogenase (3-oxooctanoyl-CoA), EC 1.1.1.35
   3-Oxooctanoyl-CoA + H+ + NADH ⇌ (S)-3-Hydroxyoctanoyl-CoA + NAD+  (cytosol)
   Genes: (Citrobacter_portucalensis_P10159__.RAST.CDS.386 or Citrobacter_portucalensis_P10159__.RAST.CDS.2905 or Citrobacter_portucalensis_P10159__.RAST.CDS.4328) and unknown gene

110. 3-hydroxyacyl-CoA dehydratase (3-hydroxyoctanoyl-CoA), EC 4.2.1.17
   (S)-3-Hydroxyoctanoyl-CoA ⇌ H2O + trans-Oct-2-enoyl-CoA  (cytosol)
   Genes: Citrobacter_portucalensis_P10159__.RAST.CDS.4328 or Citrobacter_portucalensis_P10159__.RAST.CDS.2905

111. 3-hydroxyacyl-CoA dehydrogenase (3-oxodecanoyl-CoA), EC 1.1.1.35
   3-Oxodecanoyl-CoA + H+ + NADH ⇌ (S)-3-Hydroxydecanoyl-CoA + NAD+  (cytosol)
   Genes: unknown gene and (Citrobacter_portucalensis_P10159__.RAST.CDS.4328 or Citrobacter_portucalensis_P10159__.RAST.CDS.2905 or Citrobacter_portucalensis_P10159__.RAST.CDS.386)

112. 3-hydroxyacyl-CoA dehydratase (3-hydroxydecanoyl-CoA), EC 4.2.1.17
   (S)-3-Hydroxydecanoyl-CoA ⇌ trans-Dec-2-enoyl-CoA + H2O  (cytosol)
   Genes: Citrobacter_portucalensis_P10159__.RAST.CDS.2905 or Citrobacter_portucalensis_P10159__.RAST.CDS.4328

113. 3-hydroxyacyl-CoA dehydrogenase (3-oxododecanoyl-CoA), EC 1.1.1.35
   3-Oxododecanoyl-CoA + H+ + NADH ⇌ (S)-3-Hydroxydodecanoyl-CoA + NAD+  (cytosol)
   Genes: (Citrobacter_portucalensis_P10159__.RAST.CDS.2905 or Citrobacter_portucalensis_P10159__.RAST.CDS.4328 or Citrobacter_portucalensis_P10159__.RAST.CDS.386) and unknown gene

114. 3-hydroxyacyl-CoA dehydratase (3-hydroxydodecanoyl-CoA), EC 4.2.1.17
   (S)-3-Hydroxydodecanoyl-CoA ⇌ trans-Dodec-2-enoyl-CoA + H2O  (cytosol)
   Genes: Citrobacter_portucalensis_P10159__.RAST.CDS.4328 or Citrobacter_portucalensis_P10159__.RAST.CDS.2905

115. 3-hydroxyacyl-CoA dehydrogenase (3-oxotetradecanoyl-CoA), EC 1.1.1.35
   3-Oxotetradecanoyl-CoA + H+ + NADH ⇌ (S)-3-Hydroxytetradecanoyl-CoA + NAD+  (cytosol)
   Genes: (Citrobacter_portucalensis_P10159__.RAST.CDS.4328 or Citrobacter_portucalensis_P10159__.RAST.CDS.2905 or Citrobacter_portucalensis_P10159__.RAST.CDS.386) and unknown gene

116. 3-hydroxyacyl-CoA dehydratase (3-hydroxytetradecanoyl-CoA), EC 4.2.1.17
   (S)-3-Hydroxytetradecanoyl-CoA ⇌ H2O + trans-Tetradec-2-enoyl-CoA  (cytosol)
   Genes: Citrobacter_portucalensis_P10159__.RAST.CDS.2905 or Citrobacter_portucalensis_P10159__.RAST.CDS.4328

117. 3-hydroxyacyl-CoA dehydrogenase (3-oxohexadecanoyl-CoA), EC 1.1.1.35
   3-oxopalmitoyl-CoA(4-) + H+ + NADH ⇌ (S)-3-Hydroxyhexadecanoyl-CoA + NAD+  (cytosol)
   Genes: unknown gene and (Citrobacter_portucalensis_P10159__.RAST.CDS.2905 or Citrobacter_portucalensis_P10159__.RAST.CDS.4328 or Citrobacter_portucalensis_P10159__.RAST.CDS.386)

118. 3-hydroxyacyl-CoA dehydratase (3-hydroxyhexadecanoyl-CoA), EC 4.2.1.17
   (S)-3-Hydroxyhexadecanoyl-CoA ⇌ H2O + trans-Hexadec-2-enoyl-CoA  (cytosol)
   Genes: Citrobacter_portucalensis_P10159__.RAST.CDS.2905 or Citrobacter_portucalensis_P10159__.RAST.CDS.4328

119. 3-hydroxyadipyl-CoA dehydrogenase (NADH), EC 1.1.1.35
   (3S)-3-Hydroxyadipyl-CoA + NAD+ → H+ + NADH + 3-Oxoadipyl-CoA  (cytosol)
   Genes: unknown gene and (Citrobacter_portucalensis_P10159__.RAST.CDS.386 or Citrobacter_portucalensis_P10159__.RAST.CDS.2905 or Citrobacter_portucalensis_P10159__.RAST.CDS.4328)

Subsystem: Fatty acid synthesis